# Multi-process regulation > RAM (Regulation of Ace2 and Morphogenesis) signalling > protein kinase component (SIK1)

Organism: Asparagus officinalis
Source: MapMan bin assignment (PLAZA 5.0)

Genes assigned to this bin (1):
- evm.TU.AsparagusV1_06.1971.V1.1

Identifier: 27.12.3
Parent bin: Multi-process regulation > RAM (Regulation of Ace2 and Morphogenesis) signalling
